DNA replication in Corynebacterium phoceense

Class: Genetic information processing. Proteins placed by automatic annotation (unreviewed entries).

Member: ribonucleoside-diphosphate reductase (EC 1.17.4.1). Genes: nrdF (EJK80_12640, A0A540R417), nrdE (EJK80_12645, A0A540R473), nrdF (EJK80_06520, A0A540R7C6), nrdE (EJK80_06530, A0A540R7D2)
  a 2'-deoxyribonucleoside 5'-diphosphate + [thioredoxin]-disulfide + H2O = a ribonucleoside 5'-diphosphate + [thioredoxin]-dithiol [RHEA:23252]
